Pathway: Biotin metabolism - Halobacillus salinarum
KEGG pathway hsan00780
Organism: Halobacillus salinarum (Prokaryotes > Bacteria > Bacilli > Halobacillus)
The steps and any description are KEGG's general ones. This genome's genes are matched to them by orthology.
Only part of this genome's gene assignments is listed here.
Class: Metabolism > Metabolism of cofactors and vitamins

Biotin (vitamin H or vitamin B7) is the essential cofactor of biotin-dependent carboxylases, such as pyruvate carboxylase and acetyl-CoA carboxylase. Mammals cannot synthesize biotin, while in bacteria, fungi, and plants it is synthesized from pimelate thioester through different pathways. In E. coli and many organisms, pimelate thioester is derived from malonyl-ACP. The pathway starts with the methylation to malonyl-ACP methyl ester, followed by the fatty acid chain elongation cycle to form pimeloyl-ACP methyl ester, which is then demethylated to form pimeloyl-ACP. Pimeloyl-ACP is converted to biotin through the final four steps in the biotin bicyclic ring assembly, which are conserved among biotin-producing organisms. In B. subtilis, biotin is derived from pimeloyl-ACP formed by oxidative cleavage of long-chain acyl-ACPs. Some bacteria synthesize biotin from pimeloyl-CoA derived from pimelate. Biotin is covalently attached to biotin-dependent carboxylase by biotin protein ligase, also known as holocarboxylase synthase in mammals, to form an active holocarboxylase. After degradation of the biotinylated carboxylase into biocytin, it is further degraded by biotinidase to release free biotin, which is recycled in holocarboxylase synthesis. Biotin is catabolized by beta-oxidation of the valeric acid side chain or oxidation of sulfur in the heterocyclic ring.

Pimeloyl-ACP biosynthesis, BioC-BioH pathway, malonyl-ACP => pimeloyl-ACP (module M00572, partly present):
1) Malonyl-[acyl-carrier protein] => Malonyl-[acp] methyl ester. Reaction R09543.
2) Malonyl-[acp] methyl ester => 3-Ketoglutaryl-[acp] methyl ester. Malonyl-[acp] methyl ester + Malonyl-[acyl-carrier protein] <=> 3-Ketoglutaryl-[acp] methyl ester + CO2 + Acyl-carrier protein (R10115, EC 2.3.1.179). Catalysed by 3-oxoacyl-[acyl-carrier-protein] synthase II: fabF (MUN89_16170).
3) 3-Ketoglutaryl-[acp] methyl ester => 3-Hydroxyglutaryl-[acp] methyl ester. 3-Ketoglutaryl-[acp] methyl ester + NADPH + H+ <=> 3-Hydroxyglutaryl-[acp] methyl ester + NADP+ (R10116, EC 1.1.1.100). Catalysed by 3-oxoacyl-[acyl-carrier protein] reductase: MUN89_09665, MUN89_13660, fabG (MUN89_14155), MUN89_15530, MUN89_18090, MUN89_19600.
4) 3-Hydroxyglutaryl-[acp] methyl ester => Enoylglutaryl-[acp] methyl ester. 3-Hydroxyglutaryl-[acp] methyl ester <=> Enoylglutaryl-[acp] methyl ester + H2O (R10117, EC 4.2.1.59). Catalysed by 3-hydroxyacyl-[acyl-carrier-protein] dehydratase: fabZ (MUN89_05340).
5) Enoylglutaryl-[acp] methyl ester => Glutaryl-[acp] methyl ester. Enoylglutaryl-[acp] methyl ester + NADPH + H+ <=> Glutaryl-[acp] methyl ester + NADP+ (R10118, EC 1.3.1.10). Catalysed by enoyl-[acyl-carrier protein] reductase I: fabI (MUN89_16025), fabI (MUN89_18725).
6) Glutaryl-[acp] methyl ester => 3-Ketopimeloyl-[acp] methyl ester. Glutaryl-[acp] methyl ester + Malonyl-[acyl-carrier protein] <=> 3-Ketopimeloyl-[acp] methyl ester + CO2 + Acyl-carrier protein (R10119, EC 2.3.1.179). Catalysed by 3-oxoacyl-[acyl-carrier-protein] synthase II: fabF.
7) 3-Ketopimeloyl-[acp] methyl ester => 3-Hydroxypimeloyl-[acp] methyl ester. 3-Ketopimeloyl-[acp] methyl ester + NADPH + H+ <=> 3-Hydroxypimeloyl-[acp] methyl ester + NADP+ (R10120, EC 1.1.1.100). Catalysed by 3-oxoacyl-[acyl-carrier protein] reductase: MUN89_09665, MUN89_13660, fabG, MUN89_15530, MUN89_18090, MUN89_19600.
8) 3-Hydroxypimeloyl-[acp] methyl ester => Enoylpimeloyl-[acp] methyl ester. 3-Hydroxypimeloyl-[acp] methyl ester <=> Enoylpimeloyl-[acp] methyl ester + H2O (R10121, EC 4.2.1.59). Catalysed by 3-hydroxyacyl-[acyl-carrier-protein] dehydratase: fabZ.
9) Enoylpimeloyl-[acp] methyl ester => Pimeloyl-[acyl-carrier protein] methyl ester. Enoylpimeloyl-[acp] methyl ester + NADPH + H+ <=> Pimeloyl-[acyl-carrier protein] methyl ester + NADP+ (R10122, EC 1.3.1.10). Catalysed by enoyl-[acyl-carrier protein] reductase I: fabI.
10) Pimeloyl-[acyl-carrier protein] methyl ester => Pimeloyl-[acyl-carrier protein]. Reaction R09725.

Further reactions:
* Dethiobiotin => Biotin. Dethiobiotin + Sulfur donor + 2 S-Adenosyl-L-methionine + 2 e- + 2 H+ <=> Biotin + 2 L-Methionine + 2 5'-Deoxyadenosine (R01078, EC 2.8.1.6). Catalysed by biotin synthase: bioB (MUN89_00445).
* Biotin => Biotinyl-5'-AMP. ATP + Biotin <=> Diphosphate + Biotinyl-5'-AMP (R01074, EC 6.3.4.15). Catalysed by BirA family transcriptional regulator, biotin operon repressor / biotin---[acetyl-CoA-carboxylase] ligase: MUN89_12210.
* Biotinyl-5'-AMP => Holo-[carboxylase]. Biotinyl-5'-AMP + Apo-[carboxylase] <=> AMP + Holo-[carboxylase] (R05145, EC 6.3.4.15). Catalysed by BirA family transcriptional regulator, biotin operon repressor / biotin---[acetyl-CoA-carboxylase] ligase: MUN89_12210.
